# Phosphatidylinositol signaling system - Helobdella robusta
KEGG pathway hro04070
Organism: Helobdella robusta (Eukaryotes > Animals > other Protostomes > Annelids)
Genes are placed on KEGG's reference pathway by orthology. The organism may not use every step.
Class: Environmental Information Processing > Signal transduction

## Reactions
  1D-myo-Inositol 3-phosphate => myo-Inositol. 1D-myo-Inositol 3-phosphate + H2O <=> myo-Inositol + Orthophosphate (R01187, EC 3.1.3.25). Catalysed by myo-inositol-1(or 4)-monophosphatase: HELRODRAFT_88652.
  myo-Inositol + CDP-diacylglycerol => 1-Phosphatidyl-D-myo-inositol. CDP-diacylglycerol + myo-Inositol <=> CMP + 1-Phosphatidyl-D-myo-inositol (R01802, EC 2.7.8.11). Catalysed by CDP-diacylglycerol--inositol 3-phosphatidyltransferase: HELRODRAFT_81815.
  1-Phosphatidyl-D-myo-inositol => 1,2-Diacyl-sn-glycerol + Inositol 1-phosphate. 1-Phosphatidyl-D-myo-inositol + H2O <=> Inositol 1-phosphate + 1,2-Diacyl-sn-glycerol (R03332, EC 3.1.4.11). Catalysed by phosphatidylinositol phospholipase C, gamma-1: HELRODRAFT_88112; phosphatidylinositol phospholipase C, delta: HELRODRAFT_62499, HELRODRAFT_71032, HELRODRAFT_94839; phosphatidylinositol phospholipase C, beta: HELRODRAFT_109918, HELRODRAFT_189171, HELRODRAFT_92027.
  Inositol 1-phosphate => myo-Inositol. Inositol 1-phosphate + H2O <=> myo-Inositol + Orthophosphate (R01185, EC 3.1.3.25). Catalysed by myo-inositol-1(or 4)-monophosphatase: HELRODRAFT_88652.
  1,2-Diacyl-sn-glycerol => Phosphatidate. ATP + 1,2-Diacyl-sn-glycerol <=> ADP + Phosphatidate (R02240, EC 2.7.1.107). Catalysed by diacylglycerol kinase (ATP): HELRODRAFT_106357, HELRODRAFT_128981, HELRODRAFT_81183, HELRODRAFT_83783, HELRODRAFT_95052.
  1-Phosphatidyl-D-myo-inositol => 1-Phosphatidyl-1D-myo-inositol 4-phosphate. ATP + 1-Phosphatidyl-D-myo-inositol <=> ADP + 1-Phosphatidyl-1D-myo-inositol 4-phosphate (R03361, EC 2.7.1.67). Catalysed by phosphatidylinositol 4-kinase A: HELRODRAFT_117066, HELRODRAFT_194993; phosphatidylinositol 4-kinase type 2: HELRODRAFT_191658, HELRODRAFT_79999; phosphatidylinositol 4-kinase B: HELRODRAFT_76296.
  1-Phosphatidyl-1D-myo-inositol 4-phosphate => 1-Phosphatidyl-D-myo-inositol 4,5-bisphosphate. ATP + 1-Phosphatidyl-1D-myo-inositol 4-phosphate <=> ADP + 1-Phosphatidyl-D-myo-inositol 4,5-bisphosphate (R03469, EC 2.7.1.68). Catalysed by 1-phosphatidylinositol-4-phosphate 5-kinase: HELRODRAFT_109077, HELRODRAFT_194206, HELRODRAFT_73772, HELRODRAFT_86660.
  1-Phosphatidyl-D-myo-inositol 4,5-bisphosphate => D-myo-Inositol 1,4,5-trisphosphate + 1,2-Diacyl-sn-glycerol. 1-Phosphatidyl-D-myo-inositol 4,5-bisphosphate + H2O <=> D-myo-Inositol 1,4,5-trisphosphate + 1,2-Diacyl-sn-glycerol (R03435, EC 3.1.4.11). Catalysed by phosphatidylinositol phospholipase C, gamma-1: HELRODRAFT_88112; phosphatidylinositol phospholipase C, delta: HELRODRAFT_62499, HELRODRAFT_71032, HELRODRAFT_94839; phosphatidylinositol phospholipase C, beta: HELRODRAFT_109918, HELRODRAFT_189171, HELRODRAFT_92027.
  D-myo-Inositol 1,4,5-trisphosphate => 1D-myo-Inositol 1,4-bisphosphate. D-myo-Inositol 1,4,5-trisphosphate + H2O <=> 1D-myo-Inositol 1,4-bisphosphate + Orthophosphate (R03394, EC 3.1.3.56). Catalysed by inositol polyphosphate 5-phosphatase INPP5A: HELRODRAFT_67767.
  myo-Inositol 4-phosphate => myo-Inositol. myo-Inositol 4-phosphate + H2O <=> myo-Inositol + Orthophosphate (R01186, EC 3.1.3.25). Catalysed by myo-inositol-1(or 4)-monophosphatase: HELRODRAFT_88652.
  D-myo-Inositol 1,4,5-trisphosphate => 1D-myo-Inositol 1,3,4,5-tetrakisphosphate. ATP + D-myo-Inositol 1,4,5-trisphosphate <=> ADP + 1D-myo-Inositol 1,3,4,5-tetrakisphosphate (R03433, EC 2.7.1.127). Catalysed by 1D-myo-inositol-triphosphate 3-kinase: HELRODRAFT_160789, HELRODRAFT_88114.
  1D-myo-Inositol 1,3,4,5-tetrakisphosphate => 1D-myo-Inositol 1,3,4-trisphosphate. 1D-myo-Inositol 1,3,4,5-tetrakisphosphate + H2O <=> 1D-myo-Inositol 1,3,4-trisphosphate + Orthophosphate (R03430, EC 3.1.3.56). Catalysed by inositol polyphosphate 5-phosphatase INPP5A: HELRODRAFT_67767.
  1D-myo-Inositol 1,3,4-trisphosphate => 1D-myo-Inositol 1,3,4,6-tetrakisphosphate. ATP + 1D-myo-Inositol 1,3,4-trisphosphate <=> ADP + 1D-myo-Inositol 1,3,4,6-tetrakisphosphate (R03429, EC 2.7.1.159). Catalysed by inositol-1,3,4-trisphosphate 5/6-kinase / inositol-tetrakisphosphate 1-kinase: HELRODRAFT_194518.
  1D-myo-Inositol 1,3,4,6-tetrakisphosphate => 1D-myo-Inositol 1,3,4,5,6-pentakisphosphate. ATP + 1D-myo-Inositol 1,3,4,6-tetrakisphosphate <=> ADP + 1D-myo-Inositol 1,3,4,5,6-pentakisphosphate (R03478, EC 2.7.1.140). Catalysed by inositol-polyphosphate multikinase: HELRODRAFT_158730.
  Phytic acid => 1-Diphosinositol pentakisphosphate. ATP + Phytic acid <=> ADP + 1-Diphosinositol pentakisphosphate (R05799, EC 2.7.4.24). Catalysed by inositol-hexakisphosphate/diphosphoinositol-pentakisphosphate 1-kinase: HELRODRAFT_149890.
  1-Diphosinositol pentakisphosphate => 1D-myo-Inositol 1,5-bis(diphosphate) 2,3,4,6-tetrakisphosphate. ATP + 1-Diphosinositol pentakisphosphate <=> ADP + 1D-myo-Inositol 1,5-bis(diphosphate) 2,3,4,6-tetrakisphosphate (R10548, EC 2.7.4.21). Catalysed by inositol-hexakisphosphate 5-kinase: HELRODRAFT_184454.
  Phytic acid => 5-PP-InsP5. ATP + Phytic acid <=> ADP + 5-PP-InsP5 (R09087, EC 2.7.4.21). Catalysed by inositol-hexakisphosphate 5-kinase: HELRODRAFT_184454.
  5-PP-InsP5 => 1D-myo-Inositol 1,5-bis(diphosphate) 2,3,4,6-tetrakisphosphate. ATP + 5-PP-InsP5 <=> ADP + 1D-myo-Inositol 1,5-bis(diphosphate) 2,3,4,6-tetrakisphosphate (R08964, EC 2.7.4.24). Catalysed by inositol-hexakisphosphate/diphosphoinositol-pentakisphosphate 1-kinase: HELRODRAFT_149890.
  1D-myo-Inositol 1,3,4,5-tetrakisphosphate => 1D-myo-Inositol 1,3,4,5,6-pentakisphosphate. ATP + 1D-myo-Inositol 1,3,4,5-tetrakisphosphate <=> ADP + 1D-myo-Inositol 1,3,4,5,6-pentakisphosphate (R10953, EC 2.7.1.151). Catalysed by inositol-polyphosphate multikinase: HELRODRAFT_158730.
  D-myo-Inositol 1,4,5-trisphosphate => 1D-myo-Inositol 1,4,5,6-tetrakisphosphate. ATP + D-myo-Inositol 1,4,5-trisphosphate <=> ADP + 1D-myo-Inositol 1,4,5,6-tetrakisphosphate (R05800, EC 2.7.1.151). Catalysed by inositol-polyphosphate multikinase: HELRODRAFT_158730.
  1D-myo-Inositol 1,4,5,6-tetrakisphosphate => 1D-myo-Inositol 1,3,4,5,6-pentakisphosphate. ATP + 1D-myo-Inositol 1,4,5,6-tetrakisphosphate <=> ADP + 1D-myo-Inositol 1,3,4,5,6-pentakisphosphate (R05801, EC 2.7.1.151). Catalysed by inositol-polyphosphate multikinase: HELRODRAFT_158730.
  1-Phosphatidyl-D-myo-inositol 4,5-bisphosphate => 1-Phosphatidyl-1D-myo-inositol 4-phosphate. 1-Phosphatidyl-D-myo-inositol 4,5-bisphosphate + H2O <=> 1-Phosphatidyl-1D-myo-inositol 4-phosphate + Orthophosphate (R04404, EC 3.1.3.36). Catalysed by inositol polyphosphate 5-phosphatase INPP5B/F: HELRODRAFT_192166, HELRODRAFT_67935; inositol polyphosphate 5-phosphatase INPP5E: HELRODRAFT_82107; synaptojanin: HELRODRAFT_157228.
  1-Phosphatidyl-1D-myo-inositol 4-phosphate => 1-Phosphatidyl-1D-myo-inositol 3,4-bisphosphate. ATP + 1-Phosphatidyl-1D-myo-inositol 4-phosphate <=> ADP + 1-Phosphatidyl-1D-myo-inositol 3,4-bisphosphate (R05795, EC 2.7.1.154). Catalysed by phosphoinositide-3-kinase regulatory subunit alpha/beta/delta: HELRODRAFT_136972, HELRODRAFT_137635, HELRODRAFT_76166.
  1-Phosphatidyl-1D-myo-inositol 3-phosphate => 1-Phosphatidyl-D-myo-inositol. 1-Phosphatidyl-1D-myo-inositol 3-phosphate + H2O <=> 1-Phosphatidyl-D-myo-inositol + Orthophosphate (R03363, EC 3.1.3.67). Catalysed by phosphatidylinositol-3,4,5-trisphosphate 3-phosphatase and dual-specificity protein phosphatase PTEN: HELRODRAFT_120014, HELRODRAFT_151946.
  1-Phosphatidyl-D-myo-inositol => 1-Phosphatidyl-1D-myo-inositol 3-phosphate. ATP + 1-Phosphatidyl-D-myo-inositol <=> ADP + 1-Phosphatidyl-1D-myo-inositol 3-phosphate (R03362, EC 2.7.1.137). Catalysed by phosphatidylinositol 3-kinase: HELRODRAFT_113006; phosphoinositide-3-kinase regulatory subunit alpha/beta/delta: HELRODRAFT_136972, HELRODRAFT_137635, HELRODRAFT_76166.
  1-Phosphatidyl-1D-myo-inositol 3-phosphate => 1-Phosphatidyl-1D-myo-inositol 3,5-bisphosphate. ATP + 1-Phosphatidyl-1D-myo-inositol 3-phosphate <=> ADP + 1-Phosphatidyl-1D-myo-inositol 3,5-bisphosphate (R05802, EC 2.7.1.150). Catalysed by 1-phosphatidylinositol-3-phosphate 5-kinase: HELRODRAFT_190147.
  1-Phosphatidyl-1D-myo-inositol 3,5-bisphosphate => 1-Phosphatidyl-1D-myo-inositol 5-phosphate. 1-Phosphatidyl-1D-myo-inositol 3,5-bisphosphate + H2O <=> 1-Phosphatidyl-1D-myo-inositol 5-phosphate + Orthophosphate (R10928, EC 3.1.3.95). Catalysed by myotubularin-related protein 1/2: HELRODRAFT_188680; myotubularin-related protein 3/4: HELRODRAFT_62273; myotubularin-related protein 6/7/8: HELRODRAFT_91412; myotubularin-related protein 14: HELRODRAFT_190283.
  1-Phosphatidyl-1D-myo-inositol 5-phosphate => 1-Phosphatidyl-D-myo-inositol 4,5-bisphosphate. ATP + 1-Phosphatidyl-1D-myo-inositol 5-phosphate <=> ADP + 1-Phosphatidyl-D-myo-inositol 4,5-bisphosphate (R05803, EC 2.7.1.149). Catalysed by 1-phosphatidylinositol-5-phosphate 4-kinase: HELRODRAFT_156183, HELRODRAFT_84464.
  1-Phosphatidyl-D-myo-inositol 4,5-bisphosphate => Phosphatidylinositol-3,4,5-trisphosphate. ATP + 1-Phosphatidyl-D-myo-inositol 4,5-bisphosphate <=> ADP + Phosphatidylinositol-3,4,5-trisphosphate (R04545, EC 2.7.1.153). Catalysed by phosphatidylinositol-4,5-bisphosphate 3-kinase catalytic subunit alpha/beta/delta: HELRODRAFT_155850, HELRODRAFT_96068; phosphoinositide-3-kinase regulatory subunit alpha/beta/delta: HELRODRAFT_136972, HELRODRAFT_137635, HELRODRAFT_76166.
  Phosphatidylinositol-3,4,5-trisphosphate => 1-Phosphatidyl-D-myo-inositol 4,5-bisphosphate. Phosphatidylinositol-3,4,5-trisphosphate + H2O <=> 1-Phosphatidyl-D-myo-inositol 4,5-bisphosphate + Orthophosphate (R04513, EC 3.1.3.67). Catalysed by phosphatidylinositol-3,4,5-trisphosphate 3-phosphatase and dual-specificity protein phosphatase PTEN: HELRODRAFT_120014, HELRODRAFT_151946.
  1-Phosphatidyl-D-myo-inositol 4,5-bisphosphate => 1-Phosphatidyl-1D-myo-inositol 5-phosphate. 1-Phosphatidyl-D-myo-inositol 4,5-bisphosphate + H2O <=> 1-Phosphatidyl-1D-myo-inositol 5-phosphate + Orthophosphate (R08981, EC 3.1.3.78). Catalysed by phosphatidylinositol-4,5-bisphosphate 4-phosphatase: HELRODRAFT_187998.
  Phosphatidylinositol-3,4,5-trisphosphate => 1-Phosphatidyl-1D-myo-inositol 3,4-bisphosphate. Phosphatidylinositol-3,4,5-trisphosphate + H2O <=> 1-Phosphatidyl-1D-myo-inositol 3,4-bisphosphate + Orthophosphate (R09827, EC 3.1.3.36). Catalysed by inositol polyphosphate 5-phosphatase INPP5B/F: HELRODRAFT_192166, HELRODRAFT_67935; inositol polyphosphate 5-phosphatase INPP5E: HELRODRAFT_82107; synaptojanin: HELRODRAFT_157228.
  1-Phosphatidyl-1D-myo-inositol 4-phosphate => 1,2-Diacyl-sn-glycerol + 1D-myo-Inositol 1,4-bisphosphate. 1-Phosphatidyl-1D-myo-inositol 4-phosphate + H2O <=> 1D-myo-Inositol 1,4-bisphosphate + 1,2-Diacyl-sn-glycerol (R10952, EC 3.1.4.11). Catalysed by phosphatidylinositol phospholipase C, gamma-1: HELRODRAFT_88112; phosphatidylinositol phospholipase C, delta: HELRODRAFT_62499, HELRODRAFT_71032, HELRODRAFT_94839; phosphatidylinositol phospholipase C, beta: HELRODRAFT_109918, HELRODRAFT_189171, HELRODRAFT_92027.
  1-Phosphatidyl-1D-myo-inositol 4-phosphate => 1-Phosphatidyl-D-myo-inositol. 1-Phosphatidyl-1D-myo-inositol 4-phosphate + H2O <=> 1-Phosphatidyl-D-myo-inositol + Orthophosphate (R11680, EC 3.1.3.-). Catalysed by phosphatidylinositol 4-phosphatase: HELRODRAFT_116244; phosphatidylinositol 4-phosphatase: HELRODRAFT_193055.
  1-Phosphatidyl-D-myo-inositol => 1-Phosphatidyl-1D-myo-inositol 5-phosphate. ATP + 1-Phosphatidyl-D-myo-inositol <=> ADP + 1-Phosphatidyl-1D-myo-inositol 5-phosphate (R10951, EC 2.7.1.150). Catalysed by 1-phosphatidylinositol-3-phosphate 5-kinase: HELRODRAFT_190147.

## Other genes on the map
  HELRODRAFT_185657: hypothetical protein [K15759; EC 3.1.3.7]
  HELRODRAFT_109943: hypothetical protein [K02183]
  HELRODRAFT_110019: hypothetical protein [K02183]
  HELRODRAFT_123894: hypothetical protein [K02183]
  HELRODRAFT_146486: hypothetical protein [K02183]
  HELRODRAFT_152306: hypothetical protein [K02183]
  HELRODRAFT_156238: hypothetical protein [K02183]
  HELRODRAFT_157558: hypothetical protein [K02183]
  HELRODRAFT_161106: hypothetical protein [K02183]
  HELRODRAFT_161938: hypothetical protein [K02183]
  HELRODRAFT_163490: hypothetical protein [K02183]
  HELRODRAFT_164028: hypothetical protein [K02183]
  HELRODRAFT_164367: hypothetical protein [K02183]
  HELRODRAFT_164765: hypothetical protein [K02183]
  HELRODRAFT_164773: hypothetical protein [K02183]
  HELRODRAFT_170263: hypothetical protein [K02183]
  HELRODRAFT_175049: hypothetical protein [K02183]
  HELRODRAFT_175454: hypothetical protein [K02183]
  HELRODRAFT_185069: hypothetical protein [K02183]
  HELRODRAFT_185219: hypothetical protein [K02183]
  HELRODRAFT_185708: hypothetical protein [K02183]
  HELRODRAFT_185720: hypothetical protein [K02183]
  HELRODRAFT_65716: hypothetical protein [K02183]
  HELRODRAFT_65938: hypothetical protein [K02183]
  HELRODRAFT_69120: hypothetical protein [K02183]
  HELRODRAFT_77767: hypothetical protein [K02183]
  HELRODRAFT_83483: hypothetical protein [K02183]
  HELRODRAFT_85096: hypothetical protein [K02183]
  HELRODRAFT_91150: hypothetical protein [K02183]
  HELRODRAFT_91152: hypothetical protein [K02183]
